MapMan bin: Photosynthesis > calvin cycle > ribulose-1,5-bisphosphat carboxylase/oxygenase (RuBisCo) activity > RuBisCo regulation > xylulose-1,5-bisphosphate phosphatase (CbbY)
Species: Ananas comosus
Database: MapMan bin assignment (PLAZA 5.0)
Identifier: 1.2.1.3.3
Parent bin: Photosynthesis > calvin cycle > ribulose-1,5-bisphosphat carboxylase/oxygenase (RuBisCo) activity > RuBisCo regulation

Genes assigned to this bin (1):
- Aco003543
